EMBL GEMs Atopobium fossor DSM 15642: Methylglyoxal Metabolism
Organism: Atopobium fossor DSM 15642
4 reactions and 3 genes.
The model file names no subsystems; reactions are grouped by the subsystem or pathway that their identifiers have in BiGG, VMH, KEGG or MetaCyc, so a group may be only a fragment of its pathway.

1. Hydroxyacylglutathione hydrolase, EC 3.1.2.6
   H2O + (R)-S-Lactoylglutathione -> Reduced glutathione + H+ + D-Lactate  (cytosol)
   Genes: WP_028264513.1

2. Methylglyoxal synthase, EC 4.2.3.3
   Dihydroxyacetone phosphate -> Methylglyoxal + Phosphate  (cytosol)
   Genes: WP_028264047.1 (can also be spontaneous)

3. Aldose reductase (methylglyoxal), EC 1.1.1.-
   H+ + Methylglyoxal + Nicotinamide adenine dinucleotide phosphate - reduced -> Acetol + Nicotinamide adenine dinucleotide phosphate  (cytosol)

4. D-Lactaldehyde:NAD+ 1-oxidoreductase, EC 1.1.1.79
   H+ + Methylglyoxal + Nicotinamide adenine dinucleotide - reduced -> D-Lactaldehyde + Nicotinamide adenine dinucleotide  (cytosol)
   Genes: WP_028264407.1